Polypeptide chain elongation in Marinobacter segnicrescens

Class: Protein biosynthesis. Proteins placed by automatic annotation (unreviewed entries).

Other members. Genes: efp (SAMN04487962_11189, A0A1I0F3T3)
